EMBL GEMs Vibrio toranzoniae CECT 7225: Valine, leucine, and isoleucine metabolism
Organism: Vibrio toranzoniae CECT 7225
16 reactions and 16 genes.
The model file names no subsystems; reactions are grouped by the subsystem or pathway that their identifiers have in BiGG, VMH, KEGG or MetaCyc, so a group may be only a fragment of its pathway.

1. Dihydroxy-acid dehydratase (2,3-dihydroxy-3-methylbutanoate) (DHAD1), EC 4.2.1.9
   (R)-2,3-Dihydroxy-3-methylbutanoate => 3-Methyl-2-oxobutanoate + H2O  (cytosol)
   Genes: ilvD [WP_060468908_1] or OCU50_RS18235 [WP_060469117_1]

2. 2-isopropylmalate synthase (IPPS), EC 2.3.3.13
   3-Methyl-2-oxobutanoate + Acetyl-CoA + H2O => 3-Carboxy-3-hydroxy-4-methylpentanoate + CoA + H+  (cytosol)
   Genes: leuA [WP_060467116_1]

3. 2-isopropylmalate hydratase (IPPMIb), EC 4.2.1.33
   2-Isopropylmaleate + H2O <=> 3-Carboxy-3-hydroxy-4-methylpentanoate  (cytosol)
   Genes: leuD [WP_060467113_1] and leuC [WP_060467114_1]

4. Valine transaminase (VALTA), EC 2.6.1.6
   2-Oxoglutarate + L-Valine <=> 3-Methyl-2-oxobutanoate + L-Glutamate  (cytosol)
   Genes: OCU50_RS14335 [WP_060468907_1]

5. Valine-pyruvate aminotransferase (VPAMTr), EC 2.6.1.66
   3-Methyl-2-oxobutanoate + L-Alanine => Pyruvate + L-Valine  (cytosol)
   Genes: OCU50_RS00035 [WP_060468925_1]

6. 2-aceto-2-hydroxybutanoate synthase (ACHBS), EC 2.2.1.6
   2-Oxobutanoate + H+ + Pyruvate => (S)-2-Aceto-2-hydroxybutanoate + CO2  (cytosol)
   Genes: (ilvM [WP_017055442_1] and ilvG [WP_060468906_1]) or (OCU50_RS01885 [WP_060467123_1] and ilvN [WP_060467124_1])

7. Ketol-acid reductoisomerase (2-Acetolactate) (KARA2), EC 1.1.1.86
   (S)-2-Aceto-2-hydroxybutanoate + H+ + NADPH <=> (R)-2,3-Dihydroxy-3-methylpentanoate + NADP+  (cytosol)
   Genes: ilvC [WP_060466862_1]

8. Dihydroxy-acid dehydratase (2,3-dihydroxy-3-methylpentanoate) (DHAD2), EC 4.2.1.9
   (R)-2,3-Dihydroxy-3-methylpentanoate => (S)-3-Methyl-2-oxopentanoate + H2O  (cytosol)
   Genes: ilvD [WP_060468908_1] or OCU50_RS18235 [WP_060469117_1]

9. Isoleucine transaminase (ILETA), EC 2.6.1.42
   2-Oxoglutarate + L-Isoleucine <=> (S)-3-Methyl-2-oxopentanoate + L-Glutamate  (cytosol)
   Genes: OCU50_RS14335 [WP_060468907_1]

10. Leucine transaminase (irreversible) (LEUTAi), EC 2.6.1.67
   4-Methyl-2-oxopentanoate + L-Glutamate => 2-Oxoglutarate + L-Leucine  (cytosol)
   Genes: OCU50_RS14335 [WP_060468907_1]

11. Acetolactate synthase (ACLS), EC 2.2.1.6
   H+ + 2 Pyruvate => (S)-2-Acetolactate + CO2  (cytosol)
   Genes: xsc [WP_060469317_1] or (ilvM [WP_017055442_1] and ilvG [WP_060468906_1]) or (OCU50_RS01885 [WP_060467123_1] and ilvN [WP_060467124_1])

12. Ketol-acid reductoisomerase (2,3-dihydroxy-3-methylbutanoate) (KARA1), EC 1.1.1.86
   (R)-2,3-Dihydroxy-3-methylbutanoate + NADP+ <=> (S)-2-Acetolactate + H+ + NADPH  (cytosol)
   Genes: ilvC [WP_060466862_1]

13. 3-isopropylmalate dehydrogenase (IPMD), EC 1.1.1.85
   3-Carboxy-2-hydroxy-4-methylpentanoate + NAD+ => 3-Carboxy-4-methyl-2-oxopentanoate + H+ + NADH  (cytosol)
   Genes: leuB [WP_060467115_1]

14. 2-Oxo-4-methyl-3-carboxypentanoate decarboxylation (OMCDC), EC 1.1.1.85
   3-Carboxy-4-methyl-2-oxopentanoate + H+ => 4-Methyl-2-oxopentanoate + CO2  (cytosol)
   Genes: leuB [WP_060467115_1] (can also be spontaneous)

15. 3-isopropylmalate dehydratase (IPPMIa), EC 4.2.1.33
   3-Carboxy-2-hydroxy-4-methylpentanoate <=> 2-Isopropylmaleate + H2O  (cytosol)
   Genes: leuD [WP_060467113_1] and leuC [WP_060467114_1]

16. L-threonine deaminase (THRD_L), EC 4.3.1.19
   L-Threonine => 2-Oxobutanoate + Ammonium  (cytosol)
   Genes: OCU50_RS08100 [WP_060467912_1] or ilvA [WP_060468909_1]